Organism: Sapientia aquatica. Proteins placed by automatic annotation (unreviewed entries).

Member: molybdopterin synthase (EC 2.8.1.12). Genes: E2I14_07585 (A0A4V3AV09)
  2 [molybdopterin-synthase sulfur-carrier protein]-C-terminal-Gly-aminoethanethioate + cyclic pyranopterin phosphate + H2O = molybdopterin + 2 [molybdopterin-synthase sulfur-carrier protein]-C-terminal Gly-Gly + 2 H(+) [RHEA:26333]
Member: molybdopterin adenylyltransferase (EC 2.7.7.75). Genes: E2I14_06455 (A0A4R5W636)
  molybdopterin + ATP + H(+) = adenylyl-molybdopterin + diphosphate [RHEA:31331]
Member: molybdopterin molybdotransferase (EC 2.10.1.1). Genes: E2I14_02375 (A0A4R5W5R7), E2I14_07575 (A0A4R5W691)
  adenylyl-molybdopterin + molybdate = Mo-molybdopterin + AMP + H(+) [RHEA:35047]
Member: GTP 3',8-cyclase (EC 4.1.99.22). Genes: moaA (E2I14_02385, A0A4R5W632)
  GTP + AH2 + S-adenosyl-L-methionine = (8S)-3',8-cyclo-7,8-dihydroguanosine 5'-triphosphate + 5'-deoxyadenosine + L-methionine + A + H(+) [RHEA:49576]
Member: cyclic pyranopterin monophosphate synthase (EC 4.6.1.17). Genes: moaC (E2I14_06870, A0A4R5W6B1)
  (8S)-3',8-cyclo-7,8-dihydroguanosine 5'-triphosphate = cyclic pyranopterin phosphate + diphosphate [RHEA:49580]

Pathway: molybdopterin biosynthesis (cofactor biosynthesis) in Sapientia aquatica.
